One subsystem of EMBL GEMs Paracoccus sanguinis DSM 29303, a genome-scale metabolic model of Paracoccus sanguinis DSM 29303: 22 reactions and 19 genes.
The model file names no subsystems; reactions are grouped by the subsystem or pathway that their identifiers have in BiGG, VMH, KEGG or MetaCyc, so a group may be only a fragment of its pathway.

- L-Aspartate + GTP + IMP => N6-(1,2-Dicarboxyethyl)-AMP + GDP + 2 H+ + Phosphate in the cytosol. Adenylosuccinate synthase (EC 6.3.4.4), encoded by WP_036734443.1.
- N6-(1,2-Dicarboxyethyl)-AMP <=> AMP + Fumarate in the cytosol. Adenylsuccinate lyase (EC 4.3.2.2), encoded by WP_036732188.1.
- (S)-2-[5-Amino-1-(5-phospho-D-ribosyl)imidazole-4-carboxamido]succinate <=> 5-Amino-1-(5-Phospho-D-ribosyl)imidazole-4-carboxamide + Fumarate in the cytosol. Adenylosuccinate lyase (EC 4.3.2.2), encoded by WP_036732188.1.
- 10-Formyltetrahydrofolate + 5-Amino-1-(5-Phospho-D-ribosyl)imidazole-4-carboxamide <=> 5-Formamido-1-(5-phospho-D-ribosyl)imidazole-4-carboxamide + 5,6,7,8-Tetrahydrofolate in the cytosol. Phosphoribosylaminoimidazolecarboxamide formyltransferase (EC 2.1.2.3), encoded by WP_036736306.1.
- H2O + IMP <=> 5-Formamido-1-(5-phospho-D-ribosyl)imidazole-4-carboxamide in the cytosol. IMP cyclohydrolase (EC 3.5.4.10), encoded by WP_036736306.1.
- 10-Formyltetrahydrofolate + N1-(5-Phospho-D-ribosyl)glycinamide <=> N2-Formyl-N1-(5-phospho-D-ribosyl)glycinamide + H+ + 5,6,7,8-Tetrahydrofolate in the cytosol. Phosphoribosylglycinamide formyltransferase (EC 2.1.2.2), encoded by WP_052176165.1.
- 5-amino-1-(5-phospho-D-ribosyl)imidazole-4-carboxylate <=> 5-phosphoribosyl-5-carboxyaminoimidazole in the cytosol. Phosphoribosylaminoimidazole carboxylase (mutase rxn) (EC 5.4.99.18), encoded by WP_036735173.1.
- L-Aspartate + Carbamoyl phosphate => N-Carbamoyl-L-aspartate + H+ + Phosphate in the cytosol. Aspartate carbamoyltransferase (EC 2.1.3.2), encoded by WP_036733829.1.
- (S)-Dihydroorotate + H2O <=> N-Carbamoyl-L-aspartate + H+ in the cytosol. Dihydroorotase (EC 3.5.2.3), encoded by WP_036732186.1 or WP_036733833.1.
- ATP + L-Glutamine + H2O + UTP => ADP + CTP + L-Glutamate + 2 H+ + Phosphate in the cytosol. CTP synthase (glutamine) (EC 6.3.4.2), encoded by WP_036703637.1.
- (S)-Dihydroorotate + Ubiquinone-8 => Orotate + Ubiquinol-8 in the cytosol. Dihydoorotic acid dehydrogenase (quinone8), encoded by WP_036730857.1.
- Orotidine 5'-phosphate + Diphosphate <=> Orotate + 5-Phospho-alpha-D-ribose 1-diphosphate in the cytosol. Orotate phosphoribosyltransferase (EC 2.4.2.10), encoded by WP_036732185.1.
- L-Glutamine + H2O + 5-Phospho-alpha-D-ribose 1-diphosphate => L-Glutamate + Diphosphate + 5-Phospho-beta-D-ribosylamine in the cytosol. Glutamine phosphoribosyldiphosphate amidotransferase (EC 2.4.2.14), no gene assigned.
- ATP + Glycine + 5-Phospho-beta-D-ribosylamine <=> ADP + N1-(5-Phospho-D-ribosyl)glycinamide + H+ + Phosphate in the cytosol. Phosphoribosylglycinamide synthase (EC 6.3.4.13), encoded by WP_036731088.1 or WP_036731654.1.
- (S)-Dihydroorotate + Menaquinone 8 => Menaquinol 8 + Orotate in the cytosol. Dihydroorotic acid (menaquinone-8), encoded by WP_036730857.1.
- H2O + IMP + NAD+ => H+ + NADH + Xanthosine 5'-phosphate in the cytosol. IMP dehydrogenase (EC 1.1.1.205), encoded by WP_036700489.1 or WP_036705309.1.
- ATP + Ammonium + Xanthosine 5'-phosphate => AMP + GMP + 2 H+ + Diphosphate in the cytosol. GMP synthase (EC 6.3.5.2), encoded by WP_052176631.1.
- ATP + L-Glutamine + H2O + Xanthosine 5'-phosphate => AMP + L-Glutamate + GMP + 2 H+ + Diphosphate in the cytosol. GMP synthase (EC 6.3.5.2), encoded by WP_036732517.1 or WP_052176631.1.
- H+ + Orotidine 5'-phosphate => CO2 + UMP in the cytosol. Orotidine-5'-phosphate decarboxylase (EC 4.1.1.23), encoded by WP_036732477.1.
- ATP + 2-(Formamido)-N1-(5-phospho-D-ribosyl)acetamidine => ADP + 5-amino-1-(5-phospho-D-ribosyl)imidazole + 2 H+ + Phosphate in the cytosol. Phosphoribosylaminoimidazole synthase (EC 6.3.3.1), encoded by WP_036731088.1.
- 5-amino-1-(5-phospho-D-ribosyl)imidazole + ATP + Bicarbonate => 5-phosphoribosyl-5-carboxyaminoimidazole + ADP + H+ + Phosphate in the cytosol. Phosphoribosylaminoimidazole carboxylase (EC 6.3.4.18), no gene assigned.
- 5-amino-1-(5-phospho-D-ribosyl)imidazole-4-carboxylate + L-Aspartate + ATP => (S)-2-[5-Amino-1-(5-phospho-D-ribosyl)imidazole-4-carboxamido]succinate + ADP + H+ + Phosphate in the cytosol. Phosphoribosylaminoimidazolesuccinocarboxamide synthase (EC 6.3.2.6), encoded by WP_036701908.1.

Genes: WP_036732188.1, WP_036734443.1, WP_036736306.1, WP_036735173.1, WP_036733829.1, WP_036703637.1, WP_036730857.1, WP_036732186.1, WP_036733833.1, WP_052176165.1, WP_052176631.1, WP_036732517.1, WP_036700489.1, WP_036705309.1, WP_036732477.1, WP_036732185.1, WP_036731088.1, WP_036731654.1, WP_036701908.1

Subsystem: Purine and Pyrimidine Biosynthesis